Organism: Dialister succinatiphilus YIT 11850. Proteins placed by automatic annotation (unreviewed entries).

Sub-pathway: CDP-diacylglycerol from sn-glycerol 3-phosphate
Step 3 of 3: phosphatidate cytidylyltransferase (EC 2.7.7.41). Genes: HMPREF9453_00717 (H1CZC4)
  a 1,2-diacyl-sn-glycero-3-phosphate + CTP + H(+) = a CDP-1,2-diacyl-sn-glycerol + diphosphate [RHEA:16229]

Pathway: CDP-diacylglycerol biosynthesis (phospholipid metabolism) in Dialister succinatiphilus YIT 11850.
